Malonyl-CoA biosynthesis in Bradyrhizobium diazoefficiens USDA 110

Class: Lipid metabolism. Proteins placed by automatic annotation (unreviewed entries).

Sub-pathway: malonyl-CoA from acetyl-CoA
Step 1 of 1: biotin carboxylase (EC 6.3.4.14). Genes: accC (Q89MA3), BAC48903 (Q89P45)
  N(6)-biotinyl-L-lysyl-[protein] + hydrogencarbonate + ATP = N(6)-carboxybiotinyl-L-lysyl-[protein] + ADP + phosphate + H(+) [RHEA:13501]
Step 1 of 1: acetyl-CoA carboxytransferase (EC 2.1.3.15). Genes: accA (Q89XW4)
  N(6)-carboxybiotinyl-L-lysyl-[protein] + acetyl-CoA = N(6)-biotinyl-L-lysyl-[protein] + malonyl-CoA [RHEA:54728]
